MapMan bin: Protein degradation > peptide tagging > Ubiquitin (UBQ)-anchor addition (ubiquitylation) > UBC-conjugating E2 protein
Species: Cyanidioschyzon merolae
Database: MapMan bin assignment (Mercator4 X4, Ensembl Plants 39)
Identifier: 19.4.1.4
Parent bin: Protein degradation > peptide tagging > Ubiquitin (UBQ)-anchor addition (ubiquitylation)

Genes assigned to this bin (5):
CYME_CMH227C, CYME_CMK253C, CYME_CMR010C, CYME_CMS304C, CYME_CMS321C
